L-arginine degradation I (arginase pathway)

Organism: Phyllostachys edulis
Source: MosobambooCyc enzyme list, placed on PMN pathways by enzyme name (computationally predicted pathway/genome database)

Identifier: ARGASEDEG-PWY
Synonyms: L-arginase degradative pathway; L-glutamate biosynthesis
Pathway class: L-arginine Degradation; L-glutamate Biosynthesis
Evidence in the reference record: computational

Summary (from the reference record of this pathway):
General Background Arginase-mediated L-arginine degradation is widely distributed in the biosphere, and is found in all primary kingdoms [PMID 8759304]. The first step in this process, catalyzed by the enzyme arginase, is the hydrolysis of L-arginine to form L-ornithine and urea. There are many variations of the arginase pathway, since the fate of the products of the arginase reaction may be different in different organisms. Variants of arginase-based L-arginine-degradation pathways include arginine degradation I (arginase pathway), arginine degradation VI (arginase 2 pathway), and arginine degradation VII (arginase 3 pathway). About This Pathway This variant is the "classical" arginase pathway, having the widest distribution. The pathway is found in mammals as well as many bacteria. In this pathway L-arginine is converted into L-glutamate in a series of three steps; following the initial step, catalyzed by arginase, L-ornithine is converted to L-glutamate γ-semialdehyde by ornithine aminotransferase (OAT). L-glutamate γ-semialdehyde undergoes a spontaneous conversion to (S)-1-pyrroline-5-carboxylate, which is then converted in the third step, catalyzed by Δ-1-pyrroline-5-carboxylate dehydrogenase, to L-glutamate. In a subsequent step glutamate dehydrogenase (GDH) removes the amino group from L-glutamate, generating 2-oxoglutarate, which is fed to the TCA cycle (see glutamate degradation I). Such conversion into L-glutamate is a common route for the degradation of amino acids, including L-glutamine, L-histidine, and L-proline (see the pathways glutamine degradation I, histidine degradation I and proline degradation). In mammals, the enzymes catalyzing the reactions of this pathway are present in the mitochondrial matrix. There are two isoforms of mammalian arginases - a mitochondrial form, including the humane arginase type 2, and a cytosolic form, which includes the human arginase type 1. The cytosolic arginases, however, are believed to be involved mostly in the urea cycle (see urea cycle) [PMID 6408859], although this notion has been questioned [PMID 15050972]. Human arginases were found in many tissues, including kidney and prostate, brain, skeletal muscle, placenta, lung, mammary gland, macrophage, uterus, testis, and gut [PMID 9256072, 15050972]. In prokaryotes, this pathway is used for the catabolism of L-arginine as either a carbon or a nitrogen source. Arginases have been detected in and characterized from several species, including bacilii [PMID 2029528, 7540694], agrobacteria [PMID 3758074, 3957872], cyanobacteria [PMID 100070, 10648527], Proteus spp. [PMID 4579440], Thermus aquaticus [PMID 64178], and mycobacteria [PMID 13192096]. However, in most of these cases the fate of L-ornithine is not known [PMID 3534538]. In some cases L-arginine can can be utilized by the organism as both carbon and nitrogen source, while in others it is used only as a nitrogen source. In addition, some organisms possess the enzyme urease, which converts the urea formed by arginase into carbon monoxide and ammonia, a favorite nitrogen source. In some strains, such as Bacillus licheniformis, the pathway is subject to strong catabolite repression during growth on glucose [PMID 5674049]. In some strains, the pathway is also subject to nitrogen catabolite repression. Such regulation is species specific and is not universal [PMID 6124533]. Although this pathway was not originally believed to act in plants, later studies provided evidence for its existence [PMID 18419821, 18621980]. For example, in Pinus sylvestris (Scots pine), this pathway appears to be required to provide the glutamate that is needed for glutamine biosynthesis during the early stages of seed germination [PMID 18621980]. However, further work will be required to determine if this is the only pathway that operates in plants, or whether additional pathways such as arginine degradation VI (arginase 2 pathway) can also contribute to arginine degradation [PMID 18419821, 9576796].

Reactions in order:
1. H2O + L-arginine => urea + L-ornithine (EC 3.5.3.1; ARGINASE-RXN)
   enzyme: arginase, encoded by PH02Gene25178, PH02Gene39237, PH02Gene09708
2. L-ornithine + 2-oxoglutarate => L-glutamate + L-glutamate 5-semialdehyde (EC 2.6.1.13; ORNITHINE-GLU-AMINOTRANSFERASE-RXN)
   enzyme: ornithine aminotransferase, encoded by PH02Gene34785, PH02Gene34788, PH02Gene32847
3. L-glutamate 5-semialdehyde + H2O + NAD+ => L-glutamate + NADH + 2 H+ (EC 1.2.1.88; RXN-14116)
   enzyme: 1-pyrroline-5-carboxylate dehydrogenase, encoded by PH02Gene20657, PH02Gene21464, PH02Gene21465, PH02Gene37294, PH02Gene33028, PH02Gene26105, PH02Gene11414, PH02Gene12896, PH02Gene30745

Genes (15): PH02Gene25178, PH02Gene39237, PH02Gene09708, PH02Gene34785, PH02Gene34788, PH02Gene32847, PH02Gene20657, PH02Gene21464, PH02Gene21465, PH02Gene37294, PH02Gene33028, PH02Gene26105, PH02Gene11414, PH02Gene12896, PH02Gene30745
